Pyrimidine metabolism in unclassified Sutterella (metagenomic species pangenome msp_0749)
Subsystem of Gut microbiome atlas model msp_0749, a genome-scale metabolic model of unclassified Sutterella (metagenomic species pangenome msp_0749). It holds 37 reactions.
The model file names no subsystems; reactions are grouped by the subsystem or pathway that their identifiers have in BiGG, VMH, KEGG or MetaCyc, so a group may be only a fragment of its pathway.

reaction | equation | compartment | EC | gene rule | PMID
rxn00107 | ATP + 2'-Deoxy-5-hydroxymethylcytidine-5'-diphosphate <=> ADP + 2'-Deoxy-5-hydroxymethylcytidine-5'-triphosphate | cytosol | 2.7.4.6 | - | -
ATP:nucleoside-diphosphate phosphatransferase | ATP + UDP <=> ADP + UTP | cytosol | 2.7.4.6 | - | -
UTP:ammonia ligase(ADP-forming) | ATP + NH3 + UTP <=> ADP + Phosphate + CTP + 2 H+ | cytosol | 6.3.4.2 | - | -
CTP pyrophosphohydrolase | H2O + CTP => PPi + CMP | cytosol | 3.6.1.8 | - | -
ATP:nucleoside-diphosphate phosphatransferase | ATP + CDP <=> ADP + CTP | cytosol | 2.7.4.6 | - | -
UTP:ammonia ligase(ADP-forming) | H2O + ATP + L-Glutamine + UTP => ADP + Phosphate + L-Glutamate + CTP + 2 H+ | cytosol | 6.3.4.2 | - | -
Uridine triphosphate pyrophosphohydrolase | H2O + UTP => PPi + UMP | cytosol | 3.6.1.8, 3.6.1.19 | - | -
ATP:nucleoside-phosphate phosphotransferase | ATP + UMP <=> ADP + UDP | cytosol | 2.7.4.4, 2.7.4.14, 2.7.4.22, 2.7.4.- | - | -
Uridine 5'-monophosphate phosphohydrolase | H2O + UMP => Phosphate + H+ + Uridine | cytosol | 3.1.3.5, 3.1.3.5 | - | -
Orotidine-5'-phosphate carboxy-lyase | H+ + Orotidylic acid <=> CO2 + UMP | cytosol | 4.1.1.23 | - | -
Ribonucleotide reductase: UTP | UTP + trdrd => H2O + dUTP + trdox | cytosol | 1.17.4.2 | - | -
dUTP nucleotidohydrolase | H2O + dUTP => PPi + dUMP | cytosol | 3.6.1.19, 3.6.1.23 | - | -
ATP:dTMP phosphotransferase | ATP + dUMP <=> ADP + dUDP | cytosol | 2.7.4.4, 2.7.4.9 | - | -
ATP:nucleoside-diphosphate phosphatransferase | ATP + dUDP <=> ADP + dUTP | cytosol | 2.7.4.6 | - | -
5'-nucleotidase (dUMP) | H2O + dUMP => Phosphate + H+ + Deoxyuridine | cytosol | 3.1.3.5, 3.1.3.5 | - | -
ATP:deoxyuridine 5'-phosphotransferase | ATP + Deoxyuridine => ADP + dUMP | cytosol | 2.7.1.21 | - | -
deoxyuridine:orthophosphate 2-deoxy-D-ribosyltransferase | Phosphate + H+ + Deoxyuridine <=> Uracil + deoxyribose-1-phosphate | cytosol | 2.4.2.1, 2.4.2.4, 2.4.2.23, 2.4.2.2 | - | -
UMP:pyrophosphate phosphoribosyltransferase | Uracil + PRPP => PPi + UMP | cytosol | 2.4.2.9 | - | -
UDPglucose pyrophosphohydrolase | H2O + UDP-glucose => Glucose-1-phosphate + UMP | cytosol | 3.6.1.8, 3.6.1.9, 3.6.1.45 | - | -
Cytidine-5'-monophosphate phosphoribo(deoxyribo)hydrolase | H2O + CMP <=> ribose-5-phosphate + Cytosine | cytosol | 3.2.2.10 | - | -
Cytosine aminohydrolase | H2O + H+ + Cytosine => NH3 + Uracil | cytosol | 3.5.4.1 | - | -
Cytidine-5'-monophosphate phosphohydrolase | H2O + CMP => Phosphate + H+ + Cytidine | cytosol | 3.1.3.5, 3.1.3.5 | - | -
ATP:CMP phosphotransferase | ATP + CMP <=> ADP + CDP | cytosol | 2.7.4.14 | - | -
Carbon-dioxide:L-glutamine amido-ligase (ADP-forming, | H2O + 2 ATP + L-Glutamine + H2CO3 => 2 ADP + Phosphate + L-Glutamate + H+ + Carbamoylphosphate | cytosol | 6.3.5.5 | - | -
Carbamoyl-phosphate:L-aspartate carbamoyltransferase | L-Aspartate + Carbamoylphosphate => Phosphate + 2 H+ + N-Carbamoyl-L-aspartate | cytosol | 2.1.3.2 | - | -
(S)-Dihydroorotate amidohydrolase | H2O + S-Dihydroorotate <=> H+ + N-Carbamoyl-L-aspartate | cytosol | 3.5.2.3 | - | -
5-Methylcytosine aminohydrolase | H2O + H+ + 5-Methylcytosine => NH3 + Thymine | cytosol | 3.5.4.1 | - | -
ATP:dTMP phosphotransferase | ATP + dTMP <=> ADP + dTDP | cytosol | 2.7.4.12, 2.7.4.9 | - | -
5,6-Dihydrouracil amidohydrolase | H2O + Hydrouracil => H+ + 3-Ureidopropanoate | cytosol | 3.5.2.2 | - | -
N-Carbamoyl-beta-alanine amidohydrolase | H2O + 2 H+ + 3-Ureidopropanoate => CO2 + NH3 + beta-Alanine | cytosol | 3.5.1.6 | - | -
5,6-Dihydrothymine amidohydrolase | H2O + Dihydrothymine => H+ + 3-Ureidoisobutyrate | cytosol | 3.5.2.2 | - | -
3-Ureidoisobutyrate amidohydrolase | H2O + 2 H+ + 3-Ureidoisobutyrate => CO2 + NH3 + 3-Aminoisobutanoate | cytosol | 3.5.1.6 | - | -
TRDR | NADP + trdrd => NADPH + H+ + trdox | cytosol | 1.6.4.5, 1.8.1.9 | - | -
2'-Deoxyuridine 5'-diphosphate:oxidized-thioredoxin | UDP + trdrd => H2O + dUDP + trdox | cytosol | 1.17.4.1 | - | -
(S)-Dihydroorotate:(acceptor) oxidoreductase | NADH + H+ + Orotate => NAD + S-Dihydroorotate | cytosol | 1.3.1.14, 1.3.99.11, 1.3.3.2 | - | -
(S)-dihydroorotate:quinone oxidoreductase | S-Dihydroorotate + Chinone => Orotate + Quinol | cytosol | 1.3.5.2 | - | -
Orotidine-5'-phosphate:pyrophosphate phosphoribosyltransferase | PRPP + Orotate => PPi + Orotidylic acid | cytosol | 2.4.2.10 | - | -